Organism: Parasteatoda tepidariorum. Proteins placed by automatic annotation (unreviewed entries).

Member: prostaglandin-E synthase (EC 5.3.99.3). Genes: A0A2L2YDN7
  prostaglandin H2 = prostaglandin E2 [RHEA:12893]
  prostaglandin H2 = (12S)-hydroxy-(5Z,8E,10E)-heptadecatrienoate + malonaldehyde [RHEA:48644]

Pathway: prostaglandin biosynthesis (lipid metabolism) in Parasteatoda tepidariorum.
